Organism: Salvia bowleyana
Source: MapMan bin assignment (PLAZA 5.0)

Genes assigned to this bin (1):
- SalBow3G1513

MapMan bin: DNA damage response > nucleotide excision repair (NER) > multi-functional TFIIh complex > core module > subunit SSL1
Identifier: 14.6.3.2.2
Parent bin: DNA damage response > nucleotide excision repair (NER) > multi-functional TFIIh complex > core module
